ecHumanGEM (ecModels, model): Cholesterol biosynthesis 1 (Bloch pathway)
Organism: Homo sapiens
48 reactions and 21 genes.

- 2 H+ + HMG-CoA + 2 NADPH + 0.012077 prot_P04035 -> (R)-mevalonate + CoA + 2 NADP+ in the cytosol. (No1), encoded by HMGCR.
- (R)-mevalonate + ATP + 1.2684e-05 prot_Q03426 -> (R)-5-phosphomevalonate + ADP + H+ in the cytosol. (No1), encoded by MVK.
- (R)-5-phosphomevalonate + ATP + 2.7233e-05 prot_Q15126 -> (R)-5-diphosphomevalonate + ADP in the cytosol. (reversible) (No1), encoded by PMVK.
- (R)-5-diphosphomevalonate + ADP + 2.7233e-05 prot_Q15126 -> (R)-5-phosphomevalonate + ATP in the cytosol. (No1), encoded by PMVK.
- isopentenyl-pPP -> pmet_HMR_1454 in the cytosol. (arm), encoded by IDI1 or IDI2.
- pmet_HMR_1454 + 5.6805e-08 prot_Q13907 -> dimethylallyl-PP in the cytosol. (No1), encoded by IDI1.
- pmet_HMR_1454 + 5.6805e-08 prot_Q9BXS1 -> dimethylallyl-PP in the cytosol. (No2), encoded by IDI2.
- PPi + presqualene-PP + 2.8935e-08 prot_P37268 -> 2 farnesyl-PP in the cytosol. (No1), encoded by FDFT1.
- 2 farnesyl-PP + 2.8935e-08 prot_P37268 -> PPi + presqualene-PP in the cytosol. (reversible) (No1), encoded by FDFT1.
- H+ + NADPH + presqualene-PP + 2.8935e-08 prot_P37268 -> NADP+ + PPi + squalene in the cytosol. (No1), encoded by FDFT1.
- H+ + NADPH + O2 + squalene + 0.015179 prot_Q14534 -> H2O + NADP+ + squalene 2,3-oxide in the cytosol. (No1), encoded by SQLE.
- squalene 2,3-oxide + 9.8155e-07 prot_P48449 -> lanosterol in the cytosol. (No1), encoded by LSS.
- H+ + lanosterol + NADPH + O2 + 1.177e-05 prot_Q16850 -> 4,4-dimethyl-14alpha-hydroxymethyl-5alpha-cholesta-8,24-dien-3beta-ol + H2O + NADP+ in the cytosol. (No1), encoded by CYP51A1.
- 4,4-dimethyl-14alpha-hydroxymethyl-5alpha-cholesta-8,24-dien-3beta-ol + H+ + NADPH + O2 + 1.177e-05 prot_Q16850 -> 4,4-dimethyl-14alpha-formyl-5alpha-cholesta-8,24-dien-3beta-ol + 2 H2O + NADP+ in the cytosol. (No1), encoded by CYP51A1.
- 4,4-dimethyl-14alpha-formyl-5alpha-cholesta-8,24-dien-3beta-ol + NADPH + O2 + 1.177e-05 prot_Q16850 -> 4,4-dimethyl-5alpha-cholesta-8,14,24-trien-3beta-ol + formate + H2O + NADP+ in the cytosol. (No1), encoded by CYP51A1.
- 4,4-dimethyl-5alpha-cholesta-8,14,24-trien-3beta-ol + H+ + NADPH -> pmet_HMR_1484 in the cytosol. (arm), encoded by LBR or TM7SF2.
- pmet_HMR_1484 + 0.0016244 prot_Q14739 -> 14-demethyllanosterol + NADP+ in the cytosol. (No1), encoded by LBR.
- 14-demethyllanosterol + H+ + NADPH + O2 -> pmet_HMR_1490 in the cytosol. (arm), encoded by MSMO1 or FAXDC2.
- pmet_HMR_1490 + 1.177e-05 prot_Q15800 -> 4alpha-hydroxymethyl-4beta-methyl-5alpha-cholesta-8,24-dien-3beta-ol + H2O + NADP+ in the cytosol. (No1), encoded by MSMO1.
- 4alpha-hydroxymethyl-4beta-methyl-5alpha-cholesta-8,24-dien-3beta-ol + H+ + NADPH + O2 -> pmet_HMR_1493 in the cytosol. (arm), encoded by MSMO1 or FAXDC2.
- 1.177e-05 prot_Q15800 + pmet_HMR_1493 -> 4alpha-formyl-4beta-methyl-5alpha-cholesta-8,24-dien-3beta-ol + 2 H2O + NADP+ in the cytosol. (No1), encoded by MSMO1.
- 4alpha-formyl-4beta-methyl-5alpha-cholesta-8,24-dien-3beta-ol + H+ + NADPH + O2 -> pmet_HMR_1494 in the cytosol. (arm), encoded by MSMO1 or FAXDC2.
- 1.177e-05 prot_Q15800 + pmet_HMR_1494 -> 4alpha-carboxy-4beta-methyl-5alpha-cholesta-8,24-dien-3beta-ol + H2O + NADP+ in the cytosol. (No1), encoded by MSMO1.
- 4alpha-carboxy-4beta-methyl-5alpha-cholesta-8,24-dien-3beta-ol + NADP+ -> pmet_HMR_1495 in the cytosol. (arm), encoded by NSDHL or MAGEA2B or MAGEA2.
- pmet_HMR_1495 + 1.1067e-06 prot_Q15738 -> 3-keto-4-methylzymosterol + CO2 + H+ + NADPH in the cytosol. (No1), encoded by NSDHL.
- 3-keto-4-methylzymosterol + 3 H+ + NADP+ + 4.7893e-05 prot_P56937 -> 4alpha-methylzymosterol + NADPH in the cytosol. (No1), encoded by HSD17B7.
- 4alpha-methylzymosterol + H+ + NADPH + O2 -> pmet_HMR_1502 in the cytosol. (arm), encoded by MSMO1 or FAXDC2.
- 1.177e-05 prot_Q15800 + pmet_HMR_1502 -> 4alpha-hydroxymethyl-5alpha-cholesta-8,24-dien-3beta-ol + H2O + NADP+ in the cytosol. (No1), encoded by MSMO1.
- 4alpha-hydroxymethyl-5alpha-cholesta-8,24-dien-3beta-ol + H+ + NADPH + O2 -> pmet_HMR_1503 in the cytosol. (arm), encoded by MSMO1 or FAXDC2.
- 1.177e-05 prot_Q15800 + pmet_HMR_1503 -> 4alpha-formyl-5alpha-cholesta-8,24-dien-3beta-ol + 2 H2O + NADP+ in the cytosol. (No1), encoded by MSMO1.
- 4alpha-formyl-5alpha-cholesta-8,24-dien-3beta-ol + H+ + NADPH + O2 -> pmet_HMR_1504 in the cytosol. (arm), encoded by MSMO1 or FAXDC2.
- 1.177e-05 prot_Q15800 + pmet_HMR_1504 -> 4alpha-carboxy-5alpha-cholesta-8,24-dien-3beta-ol + H2O + NADP+ in the cytosol. (No1), encoded by MSMO1.
- 4alpha-carboxy-5alpha-cholesta-8,24-dien-3beta-ol + NADP+ + 1.1067e-06 prot_Q15738 -> 5alpha-cholesta-8,24-dien-3-one + CO2 + H+ + NADPH in the cytosol. (No1), encoded by NSDHL.
- 5alpha-cholesta-8,24-dien-3-one + H+ + NADPH + 0.00038052 prot_P56937 -> NADP+ + zymosterol in the cytosol. (No1), encoded by HSD17B7.
- zymosterol + 0.00065669 prot_Q15125 -> 5alpha-cholesta-7,24-dien-3beta-ol in the cytosol. (No1), encoded by EBP.
- 5alpha-cholesta-7,24-dien-3beta-ol + H+ + NADPH + O2 + 0.00079365 prot_O75845 -> 7-dehydrodesmosterol + 2 H2O + NADP+ in the cytosol. (No1), encoded by SC5D.
- 7-dehydrodesmosterol + H+ + NADPH + 0.0016244 prot_Q9UBM7 -> desmosterol + NADP+ in the cytosol. (No1), encoded by DHCR7.
- desmosterol + H+ + NADPH + 0.0016244 prot_Q15392 -> cholesterol + NADP+ in the cytosol. (No1), encoded by DHCR24.
- 1.177e-05 prot_Q96IV6 + pmet_HMR_1504 -> 4alpha-carboxy-5alpha-cholesta-8,24-dien-3beta-ol + H2O + NADP+ in the cytosol. (No2), encoded by FAXDC2.
- 1.177e-05 prot_Q96IV6 + pmet_HMR_1503 -> 4alpha-formyl-5alpha-cholesta-8,24-dien-3beta-ol + 2 H2O + NADP+ in the cytosol. (No2), encoded by FAXDC2.
- 1.177e-05 prot_Q96IV6 + pmet_HMR_1502 -> 4alpha-hydroxymethyl-5alpha-cholesta-8,24-dien-3beta-ol + H2O + NADP+ in the cytosol. (No2), encoded by FAXDC2.
- 4alpha-methylzymosterol + NADPH + 0.00038052 prot_P56937 -> 3-keto-4-methylzymosterol + 3 H+ + NADP+ in the cytosol. (reversible) (No1), encoded by HSD17B7.
- pmet_HMR_1495 + 1.1067e-06 prot_P43356 -> 3-keto-4-methylzymosterol + CO2 + H+ + NADPH in the cytosol. (No2), encoded by MAGEA2B.
- 4alpha-carboxy-4beta-methyl-5alpha-cholesta-8,24-dien-3beta-ol + NAD+ + 1.5288e-07 prot_Q15738 -> 3-keto-4-methylzymosterol + CO2 + H+ + NADH in the cytosol. (No1), encoded by NSDHL.
- 1.177e-05 prot_Q96IV6 + pmet_HMR_1494 -> 4alpha-carboxy-4beta-methyl-5alpha-cholesta-8,24-dien-3beta-ol + H2O + NADP+ in the cytosol. (No2), encoded by FAXDC2.
- 1.177e-05 prot_Q96IV6 + pmet_HMR_1493 -> 4alpha-formyl-4beta-methyl-5alpha-cholesta-8,24-dien-3beta-ol + 2 H2O + NADP+ in the cytosol. (No2), encoded by FAXDC2.
- pmet_HMR_1490 + 1.177e-05 prot_Q96IV6 -> 4alpha-hydroxymethyl-4beta-methyl-5alpha-cholesta-8,24-dien-3beta-ol + H2O + NADP+ in the cytosol. (No2), encoded by FAXDC2.
- pmet_HMR_1484 + 0.0016244 prot_O76062 -> 14-demethyllanosterol + NADP+ in the cytosol. (No2), encoded by TM7SF2.